Pathway: Integrated stress response (ISR) signaling pathway - Methanothrix harundinacea
KEGG pathway mhi04156
Organism: Methanothrix harundinacea (Prokaryotes > Archaea > Methanobacteriota > Methanothrix)
Projected from a reference pathway through KEGG orthologs, so not all of it need apply to this organism.
Class: Cellular Processes > Cell growth and death

[Genes]
Mhar_0056: Translation initiation factor 2, alpha subunit [K03237]
Mhar_1182: Translation initiation factor 2 subunit beta [K03238]
Mhar_1909: Translation initiation factor 2 subunit gamma [K03242]
Mhar_0493: tRNA-Met [K14230]
Mhar_1905: tRNA-Met [K14230]
Mhar_2126: Chaperone protein DnaK [K04043]
Mhar_0878: Thermosome subunit gamma [K04077; EC 5.6.1.7]
Mhar_1232: Thermosome subunit delta [K04077; EC 5.6.1.7]
Mhar_2128: Thermosome subunit [K04077; EC 5.6.1.7]
Mhar_2363: Thermosome subunit [K04077; EC 5.6.1.7]
